A KEGG organism pathway
Organism: Solitalea lacus (Prokaryotes > Bacteria > Bacteroidota > Solitalea)
Derived from the reference map by orthology, which does not show that the pathway is active here.

[Reactions]
* Daidzin => Daidzein. Daidzin + H2O <=> Daidzein + beta-D-Glucose (R13051, EC 3.2.1.21). Catalysed by beta-glucosidase: L2B55_06585, L2B55_09020, L2B55_09995, L2B55_14505.
* Genistin => Genistein. Genistin + H2O <=> Genistein + beta-D-Glucose (R13052, EC 3.2.1.21). Catalysed by beta-glucosidase: L2B55_06585, L2B55_09020, L2B55_09995, L2B55_14505.
* Isoquercitrin => Quercetin. Isoquercitrin + H2O <=> Quercetin + beta-D-Glucose (R13065, EC 3.2.1.21). Catalysed by beta-glucosidase: L2B55_06585, L2B55_09020, L2B55_09995, L2B55_14505.
* Naringenin 7-O-beta-D-glucoside => Naringenin. Naringenin 7-O-beta-D-glucoside + H2O <=> Naringenin + beta-D-Glucose (R13081, EC 3.2.1.21). Catalysed by beta-glucosidase: L2B55_06585, L2B55_09020, L2B55_09995, L2B55_14505.

The pathway described above: Degradation of flavonoids - Solitalea lacus
KEGG pathway slas00946
Class: Metabolism > Biosynthesis of other secondary metabolites
